DNA replication in Chaetorhynchus papuensis

Class: Genetic information processing. Proteins placed by automatic annotation (unreviewed entries).

Member: ribonucleoside-diphosphate reductase (EC 1.17.4.1). Genes: Rrm1_1 (CHAPAP_R10080, A0A7K8J678)
  a 2'-deoxyribonucleoside 5'-diphosphate + [thioredoxin]-disulfide + H2O = a ribonucleoside 5'-diphosphate + [thioredoxin]-dithiol [RHEA:23252]
